MapMan bin: Cytoskeleton organisation > microfilament network > actin polymerisation > SCAR/WAVE ARP2/3-activating complex > component NAP1
Species: Chenopodium quinoa
Database: MapMan bin assignment (MapMan store resource 546)
Identifier: 20.2.2.2.2
Parent bin: Cytoskeleton organisation > microfilament network > actin polymerisation > SCAR/WAVE ARP2/3-activating complex

Genes assigned to this bin (2):
- aur62037395-ra
- aur62041742-ra
